Organism: Halovulum marinum. Proteins placed by automatic annotation (unreviewed entries).

Sub-pathway: alpha-ribazole from 5,6-dimethylbenzimidazole
Step 1 of 2: nicotinate-nucleotide--dimethylbenzimidazole phosphoribosyltransferase (EC 2.4.2.21). Genes: cobT (GE300_12695, A0A6L5Z1M5)
  5,6-dimethylbenzimidazole + nicotinate beta-D-ribonucleotide = alpha-ribazole 5'-phosphate + nicotinate + H(+) [RHEA:11196]

Pathway: alpha-ribazole biosynthesis (nucleoside biosynthesis) in Halovulum marinum.
